Organism: Ananas comosus
Source: PineappleCyc enzyme list, placed on PMN pathways by enzyme name (computationally predicted pathway/genome database)

Steps:
1. 2 (2E,6E)-farnesyl diphosphate + NAD(P)H + H+ <=> squalene + 2 diphosphate + NAD(P)+ (EC 2.5.1.21)
   enzyme: squalene synthase, encoded by Aco020404
2. squalene + dioxygen + a reduced [NADPH-hemoprotein reductase] => (3S)-2,3-epoxy-2,3-dihydrosqualene + H2O + an oxidized [NADPH-hemoprotein reductase] (EC 1.14.14.17)
   enzyme: squalene,NADPH:oxygen oxidoreductase (2,3-epoxidizing), encoded by Aco013351, Aco026867

Genes (3): Aco020404, Aco013351, Aco026867

This is the pathway epoxysqualene biosynthesis

Identifier: PWY-5670
Pathway class: Fatty Acid and Lipid Biosynthesis; Triterpenoid Biosynthesis
Part of: plant sterol biosynthesis II; phytosterol biosynthesis (plants)
Linked pathways: (2E,6E)-farnesyl diphosphate -> trans, trans-farnesyl diphosphate biosynthesis
Evidence in the reference record: computational

Summary (from the reference record of this pathway):
squalene is a naturally occurring polyprenyl compound primarily known for its key role as an intermediate in sterol biosynthesis. The name originates from the scientific name for the shark (Squalus spp.), since shark liver oil is considered the richest source of squalene. However, squalene is abundant in many plant oils, including olive oil, palm oil, wheat-germ oil, amaranth oil, and rice bran oil. Squalene is structurally similar to β-carotene, and is produced in two steps from two molecules of (2E,6E)-farnesyl diphosphate which are joined and reduced by the enzyme squalene synthase. After its biosynthesis, squalene can be transported to other areas of the body for incorporation into tissues (in humans, about 60 percent of dietary squalene is absorbed and transported in serum to be distributed ubiquitously in different tissues, with the greatest concentration in the skin [PMID 9988781]) or it can be further metabolized by the enzyme squalene monooxygenase, generating (3S)-2,3-epoxy-2,3-dihydrosqualene. The fate of (3S)-2,3-epoxy-2,3-dihydrosqualene is different in different organisms. In animals and fungi it is substrate for lanosterol synthase, an enzyme that generates lanosterol, a main gateway for the synthesis of all other sterols in these organisms, including cholesterol (see cholesterol biosynthesis I). In plants (3S)-2,3-epoxy-2,3-dihydrosqualene is processed by cycloartenol synthase, which generates cycloartenol. This compound is then converted to many different sterol compounds (see phytosterol biosynthesis (plants)). Sterol biosynthesis by prokaryotic organisms is very rare. However, steroid precursors including lanosterol and cycloartenol were isolated from several prokaryotes, including Stigmatella aurantiaca [PMID 12519197], Nannocystis exedens, Gemmata obscuriglobus [PMID 14660793] and Methylosphaera hansonii [PMID 10802170]. In addtions, genes encoding the enzymes sqalene epoxidase and lanosterol synthase have been cloned from Methylococcus capsulatus [PMID 17928701].
